UMP biosynthesis via salvage pathway in Salinicola corii

Class: Pyrimidine metabolism. Proteins placed by automatic annotation (unreviewed entries).

Sub-pathway: UMP from uracil
Step 1 of 1: uracil phosphoribosyltransferase (EC 2.4.2.9). Genes: upp (F0A16_12165, A0A640WBW4)
  UMP + diphosphate = 5-phospho-alpha-D-ribose 1-diphosphate + uracil [RHEA:13017]
